One subsystem of AGORA2 Kluyvera cryocrescens NBRC 102467, a genome-scale metabolic model of Kluyvera cryocrescens NBRC 102467, version 2.01: 10 reactions and 12 genes.
Reactions are grouped by the subsystem they have in other AGORA2 strains.

1. 5aizc decarboxylase, EC 4.1.1.21
   5-amino-1-(5-phospho-D-ribosyl)imidazole-4-carboxylate + H+ → 5-amino-1-(5-phospho-D-ribosyl)imidazole + CO2  (cytoplasm)
   Genes: (purE and purK) or purK or purE

2. Adenosine Deaminase, EC 3.5.4.4
   Adenosine + H2O + H+ → Inosine + Ammonium  (cytoplasm)
   Genes: add

3. Purine-Nucleoside Phosphorylase (Inosine), EC 2.4.2.1, 2.4.2.15
   Inosine + phosphate ⇌ Hypoxanthine + alpha-D-Ribose 1-phosphate  (cytoplasm)
   Genes: KCR01S_RS21295 or deoD or xapA

4. Purine-Nucleoside Phosphorylase (Deoxyinosine), EC 2.4.2.1, 2.4.2.4
   Deoxyinosine + phosphate ⇌ 2-Deoxy-D-ribose 1-phosphate + Hypoxanthine  (cytoplasm)
   Genes: deoD or KCR01S_RS21295 or xapA

5. Purine-Nucleoside Phosphorylase (Deoxyadenosine), EC 2.4.2.1
   2-deoxyadenosine + phosphate ⇌ 2-Deoxy-D-ribose 1-phosphate + Adenine  (cytoplasm)
   Genes: deoD or KCR01S_RS21295 or xapA

6. Purine-Nucleoside Phosphorylase (Deoxyguanosine), EC 2.4.2.1, 2.4.2.4
   Deoxyguanosine + phosphate ⇌ 2-Deoxy-D-ribose 1-phosphate + Guanine  (cytoplasm)
   Genes: KCR01S_RS21295 or deoD or xapA

7. Purine-Nucleoside Phosphorylase (Guanosine), EC 2.4.2.1, 2.4.2.15
   Guanosine + phosphate ⇌ Guanine + alpha-D-Ribose 1-phosphate  (cytoplasm)
   Genes: deoD or KCR01S_RS21295 or xapA

8. adenosine hydrolase, EC 3.2.2.8
   Adenosine + H2O → Adenine + D-ribose  (cytoplasm)
   Genes: rihC

9. 5-Nucleotidase (IMP), EC 3.1.3.5, 3.1.3.99
   H2O + IMP → Inosine + phosphate  (cytoplasm)
   Genes: KCR01S_RS10185 or ushA

10. Xanthine phosphoribosyltransferase, reversible, EC 2.4.2.22, 2.4.2.8
   Diphosphate + Xanthosine 5-phosphate ⇌ 5-Phospho-alpha-D-ribose 1-diphosphate + Xanthine  (cytoplasm)
   Genes: hpt or KCR01S_RS15025 or gpt

Genes: purE, purK, add, rihC, KCR01S_RS10185, ushA, deoD, KCR01S_RS21295, xapA, hpt, KCR01S_RS15025, gpt

Subsystem: Purine catabolism